Organism: Thalassospira xianhensis MCCC 1A02616. Proteins placed by automatic annotation (unreviewed entries).

Sub-pathway: L-leucine from 3-methyl-2-oxobutanoate
Step 1 of 4: 2-isopropylmalate synthase (EC 2.3.3.13). Genes: leuA (TH5_07470, A0A367UG28)
  3-methyl-2-oxobutanoate + acetyl-CoA + H2O = (2S)-2-isopropylmalate + CoA + H(+) [RHEA:21524]
Step 2 of 4: 3-isopropylmalate dehydratase (EC 4.2.1.33). Genes: leuC (TH5_12775, A0A367UCL3), leuD (TH5_12785, A0A367UDI3)
  (2R,3S)-3-isopropylmalate = (2S)-2-isopropylmalate [RHEA:32287]
Step 3 of 4: 3-isopropylmalate dehydrogenase (EC 1.1.1.85). Genes: leuB (TH5_12790, A0A367UEM3)
  (2R,3S)-3-isopropylmalate + NAD(+) = 4-methyl-2-oxopentanoate + CO2 + NADH [RHEA:32271]
Step 4 of 4: branched-chain-amino-acid transaminase (EC 2.6.1.42). Genes: ilvE (TH5_03200, A0A367UHB7)
  L-isoleucine + 2-oxoglutarate = (S)-3-methyl-2-oxopentanoate + L-glutamate [RHEA:24801]
  L-leucine + 2-oxoglutarate = 4-methyl-2-oxopentanoate + L-glutamate [RHEA:18321]
  L-valine + 2-oxoglutarate = 3-methyl-2-oxobutanoate + L-glutamate [RHEA:24813]

Pathway: L-leucine biosynthesis (amino-acid biosynthesis) in Thalassospira xianhensis MCCC 1A02616.
